Pathway: Glycerophospholipid metabolism - Candidatus Ruthia endofausta
KEGG pathway reo00564
Organism: Candidatus Ruthia endofausta (Prokaryotes > Bacteria > other Gammaproteobacteria > Ruthturnera)
Derived from the reference map by orthology, which does not show that the pathway is active here.
Class: Metabolism > Lipid metabolism

Phosphatidylethanolamine (PE) biosynthesis, PA => PS => PE (module M00093, complete in this genome)
Step 1: Phosphatidate => CDP-diacylglycerol. CTP + Phosphatidate <=> Diphosphate + CDP-diacylglycerol (R01799, EC 2.7.7.41). Catalysed by phosphatidate cytidylyltransferase: HUE58_05770.
Step 2: CDP-diacylglycerol => Phosphatidylserine. CDP-diacylglycerol + L-Serine <=> CMP + Phosphatidylserine (R01800, EC 2.7.8.8). Catalysed by CDP-diacylglycerol---serine O-phosphatidyltransferase: pssA (HUE58_01820).
Step 3: Phosphatidylserine => Phosphatidylethanolamine. Phosphatidylserine <=> Phosphatidylethanolamine + CO2 (R02055, EC 4.1.1.65). Catalysed by phosphatidylserine decarboxylase: psd (HUE58_01240).

Further reactions
* 1,2-Diacyl-sn-glycerol => Phosphatidate. ATP + 1,2-Diacyl-sn-glycerol <=> ADP + Phosphatidate (R02240, EC 2.7.1.107). Catalysed by diacylglycerol kinase (ATP): HUE58_05010.
* sn-Glycerol 3-phosphate <=> Glycerone phosphate. sn-Glycerol 3-phosphate + NAD+ <=> Glycerone phosphate + NADH + H+ (R00842, EC 1.1.1.94). Catalysed by glycerol-3-phosphate dehydrogenase (NAD(P)+): HUE58_04675.
* 1-Acyl-sn-glycerol 3-phosphate => Phosphatidate. Phosphatidate + CoA <=> 1-Acyl-sn-glycerol 3-phosphate + Acyl-CoA (R02241, EC 2.3.1.51). Catalysed by 1-acyl-sn-glycerol-3-phosphate acyltransferase: HUE58_02130.
* sn-Glycerol 3-phosphate <=> Glycerone phosphate. sn-Glycerol 3-phosphate + NADP+ <=> Glycerone phosphate + NADPH + H+ (R00844, EC 1.1.1.94). Catalysed by glycerol-3-phosphate dehydrogenase (NAD(P)+): HUE58_04675.
* sn-Glycerol 3-phosphate => 1-Acyl-sn-glycerol 3-phosphate. Acyl phosphate + sn-Glycerol 3-phosphate <=> 1-Acyl-sn-glycerol 3-phosphate + Orthophosphate (R12241, EC 2.3.1.275). Catalysed by acyl phosphate:glycerol-3-phosphate acyltransferase: plsY (HUE58_04805).
* CDP-diacylglycerol => Phosphatidylglycerophosphate. CDP-diacylglycerol + sn-Glycerol 3-phosphate <=> CMP + Phosphatidylglycerophosphate (R01801, EC 2.7.8.5). Catalysed by CDP-diacylglycerol---glycerol-3-phosphate 3-phosphatidyltransferase: pgsA (HUE58_06655).
* CDP-diacylglycerol + Phosphatidylglycerol => Cardiolipin. Phosphatidylglycerol + CDP-diacylglycerol <=> Cardiolipin + CMP (R02030, EC 2.7.8.41). Catalysed by cardiolipin synthase (CMP-forming): HUE58_00755.

Modules complete in this genome
* Phosphatidylethanolamine (PE) biosynthesis, PA => PS => PE (M00093)
